Organism: Phreatobacter stygius. Proteins placed by automatic annotation (unreviewed entries).

Sub-pathway: N-formimidoyl-L-glutamate from L-histidine
Step 1 of 3: histidine ammonia-lyase (EC 4.3.1.3). Genes: hutH (E8M01_11995, A0A4D7B9Z8)
  L-histidine = trans-urocanate + NH4(+) [RHEA:21232]
Step 2 of 3: urocanate hydratase (EC 4.2.1.49). Genes: hutU (E8M01_12005, A0A4D7ATL0), hutU (E8M01_27630, A0A4D7B9Z4), E8M01_20000 (A0A4D7BED5)
  4-imidazolone-5-propanoate = trans-urocanate + H2O [RHEA:13101]
Step 3 of 3: imidazolonepropionase (EC 3.5.2.7). Genes: hutI (E8M01_11990, A0A4D7AXM6), hutI (E8M01_27625, A0A4D7B262)
  4-imidazolone-5-propanoate + H2O = N-formimidoyl-L-glutamate [RHEA:23660]

Pathway: L-histidine degradation into L-glutamate (amino-acid degradation) in Phreatobacter stygius.
